Cellular respiration > tricarboxylic acid cycle > 2-oxoglutarate dehydrogenase complex > component E2
Oryza sativa ssp. indica, MapMan bin assignment (PLAZA 5.0)

Identifier: 2.3.4.2
Parent bin: Cellular respiration > tricarboxylic acid cycle > 2-oxoglutarate dehydrogenase complex

Genes assigned to this bin (2):
- OsR498G0407860000.01
- OsR498G0408449100.01
